Organism: Zea mays CML322
Source: MaizeGDB_E2P2_CML322 E2P2 pathway table (computationally predicted pathway/genome database)

Reactions in order:
1. 1-O-sinapoyl-β-D-glucose + choline => O-sinapoylcholine + D-glucopyranose (EC 2.3.1.91)
   enzyme: sinapoylglucose--choline O-sinapoyltransferase, encoded by Zm00025ab083770, Zm00025ab317170
   follows step 3
2. H2O + O-sinapoylcholine => H+ + choline + sinapate (EC 3.1.1.49)
   enzyme: sinapine esterase, encoded by Zm00025ab030490, Zm00025ab030530, Zm00025ab050670, Zm00025ab065870, Zm00025ab124740, Zm00025ab164090, Zm00025ab164130, Zm00025ab164140, Zm00025ab164160, Zm00025ab164170, Zm00025ab164180, Zm00025ab167920, Zm00025ab232200, Zm00025ab351270, Zm00025ab351320, Zm00025ab364140, Zm00025ab371870, Zm00025ab373150
3. UDP-α-D-glucose + sinapate => 1-O-sinapoyl-β-D-glucose + UDP (EC 2.4.1.120)
   no enzyme is linked to this step in the database
4. 2 1-O-sinapoyl-β-D-glucose => 1,2-di-O-sinapoyl-β-D-glucose + D-glucopyranose (EC 2.3.1.103)
   enzyme: sinapoylglucose--sinapoylglucose O-sinapoyltransferase, encoded by Zm00025ab083760
5. 1-O-sinapoyl-β-D-glucose + (S)-malate => sinapoyl-(S)-malate + D-glucopyranose (EC 2.3.1.92)
   no enzyme is linked to this step in the database
   follows step 3

Genes (21): Zm00025ab083770, Zm00025ab317170, Zm00025ab030490, Zm00025ab030530, Zm00025ab050670, Zm00025ab065870, Zm00025ab124740, Zm00025ab164090, Zm00025ab164130, Zm00025ab164140, Zm00025ab164160, Zm00025ab164170, Zm00025ab164180, Zm00025ab167920, Zm00025ab232200, Zm00025ab351270, Zm00025ab351320, Zm00025ab364140, Zm00025ab371870, Zm00025ab373150, Zm00025ab083760

The pathway described above is: sinapate ester biosynthesis

Identifier: PWY-3301
Pathway class: Cinnamate Biosynthesis
Linked pathways: sinapate -> ferulate and sinapate biosynthesis -> free phenylpropanoid acid biosynthesis
Evidence in the reference record: experimental
References: PMID 8972602, 11080303, 8382030, 15053762, 9880351, 11080161, 0009618461

Summary (from the reference record of this pathway):
General information: Sinapoylesters (sinapoylmalate, sinapoylcholine) have been found predominantly in the Brassicaceae family, where those esters are among the major soluble phenylpropanoid metabolites to be accumulated [PMID 8972602]. While the function of sinapoylcholine as such is not yet elucidated, sinapoylmalate has been found to act as an UV-B protectant in vegetative plant tissues [PMID 11080303]. It has been established that each of the sinapoyl esters are produced and utilized at different times in the course of the plant's development. During the germination of the seeds the formation of sinapoylglucose and sinapoylcholine prevails, which is reflected by the fact that most crucifer seeds are especially rich of sinapoylcholine (sinapine) [PMID 8382030]. The sinapine esterase hydrolyzes sinapine producing sinapate and choline which has been proposed to be needed for the biosynthesis of phosphatidylcholine (choline biosynthesis III) in the growing seedlings. In this development stage the seedlings use the released sinapate to produce sinapoylmalate via the intermediate sinapoylglucose [PMID 8972602] to increase UV-B tolerance. Sinapoylmalate is not produced under light limiting conditions, implicating that a light factor may be required for the final assembly of the compound [PMID 9880351]. This finding fits in the role and timed appearance of sinapoylmalate. Indeed, dark-grown seedlings contain considerably less sinapoylmalate and accumulate another sinapate ester, 1,2-disinapoylglucose instead. This has been discussed as a 'disproportionation' reaction to channel 1-sinapoylglucose towards diverse metabolic products in response to developmental circumstances. It has been shown that the biosynthesis and deposition of sinapate esters takes place in the vacuole, whereas the energy rich compound sinapoylglucose is probably formed in the cytosol. Sinapoylmalate has also been found to be accumulated in the adaxial surface of the leaves, suggesting the possibility of a transportation step between biosynthesis and accumulation of sinapate esters [PMID 9880351]. Special information: The sinapate ester pathway is governed by five enzymes, which appear to be transcriptional regulated in response to seed and seedling development. It has been proposed that the transcriptional control of the glucosyltransferase and sinapoyltransferases link sinapate to the sinapate ester pathway in a coordinated manner [PMID 15053762]. However, how the sinapate ester pathway is actually regulated is still a matter of debate. Based on results with a mutant line of Arabidopsis thaliana with enhanced expression of the gene encoding cinnamate 4-hydroxylase (C4H) coinciding with a increased production of sinapate esters, the C4H was proposed to be the rate-limiting step of this pathway [PMID 11080161]. This enzyme catalyzes the first step in the phenylpropanoid acid biosynthetic sequence leading to sinapic acid, the direct precursor for the sinapate esters. This sequence is also involved in the biosynthesis of syringyl lignin, where the ferulate-5-hydroxylase (F5H) catalyzing the final step to sinapate, is considered as a rate-limiting step [PMID 0009618461]. Consequently, this enzyme was proposed to be regulatory for the sinapate ester biosynthesis as well. However, Ruegger and coworkers [PMID 9880351] could demonstrate that, while F5H is regulatory involved in the making of syringyl lignin its role in sinapate ester biosynthesis is different. The results of this work point out either a more upstream transcriptional regulation excluding the phenylpropanoid acid pathway or a regulation which may be posttranscriptional in nature. Sinapoylesters are considered as antinutritive compounds, contributing to bitter taste, forming complexes with proteins during oil refining, and overall diminishing the value of seeds for human purposes. Special attention within this area is given to the prime model plant Arabidopsis thaliana, where the pathway has already been investigated on the molecular level [PMID 15053762].
